A KEGG organism pathway
Organism: Manduca sexta (tobacco hornworm) (Eukaryotes > Animals > Insects > Lepidoptera)
Derived from the reference map by orthology, which does not show that the pathway is active here.

Genes
- 115441555: LOW QUALITY PROTEIN: phospholipid-transporting ATPase ABCA1 [K05643]
- 115441520: LOW QUALITY PROTEIN: phospholipid-transporting ATPase ABCA1 [K05643]
- 119188432: phospholipid-transporting ATPase ABCA1-like [K05643]
- 115441556: LOW QUALITY PROTEIN: phospholipid-transporting ATPase ABCA1 [K05643]
- 115441554: ATP-binding cassette sub-family A member 2 [K05643]
- 115452000: ATP-binding cassette sub-family A member 3 isoform X1 [K05643]
- 115452146: ATP-binding cassette sub-family A member 17 [K05643]
- 115455719: ATP-binding cassette sub-family A member 5 isoform X1 [K05648]
- 115449107: mitochondrial potassium channel ATP-binding subunit [K05655]
- 115452338: ATP-binding cassette sub-family B member 10, mitochondrial isoform X1 [K05657]
- 115448547: multidrug resistance protein homolog 49 [K05658; EC 7.6.2.2]
- 115448539: multidrug resistance protein homolog 49-like isoform X1 [K05658; EC 7.6.2.2]
- 115449195: ATP-dependent translocase ABCB1 isoform X1 [K05658; EC 7.6.2.2]
- 115447029: multidrug resistance protein homolog 49 [K05658; EC 7.6.2.2]
- 115446059: LOW QUALITY PROTEIN: multidrug resistance protein homolog 49 [K05658; EC 7.6.2.2]
- Hmt-1 (115447634): ATP-binding cassette sub-family B member 6, mitochondrial [K05661]
- ABCB7 (115451335): ATP-binding cassette sub-family B member 7, mitochondrial isoform X1 [K05662]
- MRP (115445392): multidrug resistance-associated protein 1 isoform X1 [K05665; EC 7.6.2.3]
- 119190936: LOW QUALITY PROTEIN: multidrug resistance-associated protein 4-like [K05673]
- 115450646: LOW QUALITY PROTEIN: multidrug resistance-associated protein 4 [K05673]
- 115450654: multidrug resistance-associated protein 4-like [K05673]
- 115452293: LOW QUALITY PROTEIN: multidrug resistance-associated protein 4 [K05673]
- 115448997: multidrug resistance-associated protein 4 [K05673]
- 115450434: multidrug resistance-associated protein 4 isoform X1 [K05673]
- 115452294: multidrug resistance-associated protein 4 [K05673]
- 115446373: probable multidrug resistance-associated protein lethal(2)03659 [K05673]
- 115446996: multidrug resistance-associated protein 4 isoform X1 [K05673]
- 115450652: multidrug resistance-associated protein 4 isoform X1 [K05673]
- 119191344: LOW QUALITY PROTEIN: multidrug resistance-associated protein 7-like [K05674]
- 115446662: LOW QUALITY PROTEIN: multidrug resistance-associated protein 7 [K05674]
- ABCD (115443552): LOW QUALITY PROTEIN: ATP-binding cassette sub-family D member [K05676; EC 7.6.2.4]
- Pmp70 (115451274): ATP-binding cassette sub-family D member 3 [K05677; EC 7.6.2.4]
- 115448846: ATP-binding cassette sub-family G member 1 [K05679]
- 115450561: ATP-binding cassette sub-family G member 1 [K05679]
- 115451094: ATP-binding cassette sub-family G member 1 isoform X1 [K05679]
- Atet (115440469): ATP-binding cassette sub-family G member 4 [K05679]
- 115440644: ATP-binding cassette sub-family G member 4 isoform X1 [K05679]
- 115440645: ATP-binding cassette sub-family G member 1 [K05679]
- 115452224: ATP-binding cassette sub-family G member 1 [K05679]
- 115452028: ATP-binding cassette sub-family G member 1-like isoform X1 [K05679]
- 115440587: ATP-binding cassette sub-family G member 4 [K05680]
- 115452029: ATP-binding cassette sub-family G member 1 isoform X2 [K05680]
- 115450487: ATP-binding cassette sub-family G member 5 [K05683]
- 115452770: ATP-binding cassette sub-family G member 8 [K05684]

The pathway described above: ABC transporters - Manduca sexta (tobacco hornworm)
KEGG pathway msex02010
Class: Environmental Information Processing > Membrane transport
